AMP biosynthesis via de novo pathway in Fischerella thermalis JSC-11

Class: Purine metabolism. Proteins placed by automatic annotation (unreviewed entries).

Sub-pathway: AMP from IMP
Step 1 of 2: adenylosuccinate synthase (EC 6.3.4.4). Genes: purA (FJSC11DRAFT_3394, G6FWZ5)
  IMP + L-aspartate + GTP = N(6)-(1,2-dicarboxyethyl)-AMP + GDP + phosphate + 2 H(+) [RHEA:15753]
Step 2 of 2: adenylosuccinate lyase (EC 4.3.2.2). Genes: FJSC11DRAFT_2125 (G6FTC8)
  N(6)-(1,2-dicarboxyethyl)-AMP = fumarate + AMP [RHEA:16853]
  (2S)-2-[5-amino-1-(5-phospho-beta-D-ribosyl)imidazole-4-carboxamido]succinate = 5-amino-1-(5-phospho-beta-D-ribosyl)imidazole-4-carboxamide + fumarate [RHEA:23920]
